Organism: Sphingomonas hengshuiensis. Proteins placed by automatic annotation (unreviewed entries).

Other members. Genes: acpP (TS85_05920, A0A7U4J772)

Pathway: KDO(2)-lipid A biosynthesis (glycolipid biosynthesis) in Sphingomonas hengshuiensis.
